D-ribose degradation in Variovorax guangxiensis

Class: Carbohydrate metabolism. Proteins placed by automatic annotation (unreviewed entries).

Sub-pathway: D-ribose 5-phosphate from beta-D-ribopyranose
Step 1 of 2: D-ribose pyranase (EC 5.4.99.62). Genes: rbsD (GGD71_004481, A0A840FU53)
  beta-D-ribopyranose = beta-D-ribofuranose [RHEA:25432]
Step 2 of 2: ribokinase (EC 2.7.1.15). Genes: rbsK (GGD71_004480, A0A840FTP7), rbsK (GGD71_005563, A0A840G0D2)
  D-ribose + ATP = D-ribose 5-phosphate + ADP + H(+) [RHEA:13697]
